A KEGG organism pathway
Organism: Candidatus Vallotiella hemipterorum (Prokaryotes > Bacteria > Betaproteobacteria > Vallotiella)
Derived from the reference map by orthology, which does not show that the pathway is active here.

Reaction sequence 1 (genes listed for only part of it):
Step 1: Tetrahydrofolate <=> 5,10-Methylenetetrahydrofolate. 5,10-Methylenetetrahydrofolate + Glycine + H2O <=> Tetrahydrofolate + L-Serine (R00945, EC 2.1.2.1). Catalysed by glycine hydroxymethyltransferase: glyA1 (MYVALT_F_02210).
Step 2: 5,10-Methylenetetrahydrofolate <=> 5,10-Methenyltetrahydrofolate. 5,10-Methylenetetrahydrofolate + NADP+ <=> 5,10-Methenyltetrahydrofolate + NADPH (R01220, EC 1.5.1.5). Catalysed by methylenetetrahydrofolate dehydrogenase (NADP+) / methenyltetrahydrofolate cyclohydrolase: folD (MYVALT_F_02270).
Step 3: 5,10-Methenyltetrahydrofolate <=> 10-Formyltetrahydrofolate. 5,10-Methenyltetrahydrofolate + H2O <=> 10-Formyltetrahydrofolate + H+ (R01655, EC 3.5.4.9). Catalysed by methylenetetrahydrofolate dehydrogenase (NADP+) / methenyltetrahydrofolate cyclohydrolase: folD.
Step 4: 10-Formyltetrahydrofolate <=> Tetrahydrofolate. Reaction R00943. No gene is listed for this step.

Reaction sequence 2 (genes listed for only part of it):
Step 1: L-Methionine => S-Adenosyl-L-methionine. Orthophosphate + Diphosphate + S-Adenosyl-L-methionine <=> ATP + L-Methionine + H2O (R00177, EC 2.5.1.6). Catalysed by S-adenosylmethionine synthetase: metK (MYVALT_G_00620).
Step 2: S-Adenosyl-L-methionine => S-Adenosyl-L-homocysteine. Reaction R04858. No gene is listed for this step.
Step 3: S-Adenosyl-L-homocysteine => L-Homocysteine. S-Adenosyl-L-homocysteine + H2O <=> Adenosine + L-Homocysteine (R00192, EC 3.13.2.1). Catalysed by adenosylhomocysteinase: ahcY (MYVALT_G_00650).
Step 4: L-Serine + L-Homocysteine => L-Cystathionine. Reaction R01290. No gene is listed for this step.

Further reactions:
5,10-Methylenetetrahydrofolate <=> Dihydrofolate. dUMP + 5,10-Methylenetetrahydrofolate <=> Dihydrofolate + dTMP (R02101, EC 2.1.1.45). Catalysed by thymidylate synthase: thyA (MYVALT_G_02620).
Dihydrofolate <=> Tetrahydrofolate. Tetrahydrofolate + NAD+ <=> Dihydrofolate + NADH + H+ (R00936, EC 1.5.1.3). Catalysed by dihydrofolate reductase: dhfrIII (MYVALT_G_02610).
Dihydrofolate <=> Tetrahydrofolate. Tetrahydrofolate + NADP+ <=> Dihydrofolate + NADPH + H+ (R00939, EC 1.5.1.3). Catalysed by dihydrofolate reductase: dhfrIII.
5,10-Methylenetetrahydrofolate => 5-Methyltetrahydrofolate. 5-Methyltetrahydrofolate + NAD+ <=> 5,10-Methylenetetrahydrofolate + NADH + H+ (R07168, EC 1.5.1.54). Catalysed by methylenetetrahydrofolate reductase (NADH): metF (MYVALT_G_00670).
Folinic acid => 5,10-Methenyltetrahydrofolate. ATP + Folinic acid + H+ <=> ADP + Orthophosphate + 5,10-Methenyltetrahydrofolate (R02301, EC 6.3.3.2). Catalysed by 5-formyltetrahydrofolate cyclo-ligase: MYVALT_G_00680.
5,10-Methenyltetrahydrofolate => Tetrahydrofolate. 5'-Phosphoribosylglycinamide + 5,10-Methenyltetrahydrofolate + H2O <=> 5'-Phosphoribosyl-N-formylglycinamide + Tetrahydrofolate (R04326, EC 2.1.2.2). Catalysed by phosphoribosylglycinamide formyltransferase 1: purN (MYVALT_F_01170).
10-Formyltetrahydrofolate <=> Tetrahydrofolate. 10-Formyltetrahydrofolate + 5'-Phosphoribosylglycinamide <=> Tetrahydrofolate + 5'-Phosphoribosyl-N-formylglycinamide (R04325, EC 2.1.2.2). Catalysed by phosphoribosylglycinamide formyltransferase 1: purN.
10-Formyltetrahydrofolate <=> Tetrahydrofolate. 10-Formyltetrahydrofolate + 1-(5'-Phosphoribosyl)-5-amino-4-imidazolecarboxamide <=> Tetrahydrofolate + 1-(5'-Phosphoribosyl)-5-formamido-4-imidazolecarboxamide (R04560, EC 2.1.2.3). Catalysed by phosphoribosylaminoimidazolecarboxamide formyltransferase / IMP cyclohydrolase: purH (MYVALT_G_01430).
Folate => Tetrahydrofolate. Tetrahydrofolate + 2 NAD+ <=> Folate + 2 NADH + 2 H+ (R00937, EC 1.5.1.3). Catalysed by dihydrofolate reductase: dhfrIII.
Folate => Tetrahydrofolate. Tetrahydrofolate + 2 NADP+ <=> Folate + 2 NADPH + 2 H+ (R00940, EC 1.5.1.3). Catalysed by dihydrofolate reductase: dhfrIII.
Folate <=> Dihydrofolate. Dihydrofolate + NAD+ <=> Folate + NADH + H+ (R02235, EC 1.5.1.3). Catalysed by dihydrofolate reductase: dhfrIII.
Folate <=> Dihydrofolate. Dihydrofolate + NADP+ <=> Folate + NADPH + H+ (R02236, EC 1.5.1.3). Catalysed by dihydrofolate reductase: dhfrIII.

Other genes on the map:
lpd (MYVALT_F_02300): Dihydrolipoyl dehydrogenase [K00382; EC 1.8.1.4]
odhL (MYVALT_F_03320): Dihydrolipoyl dehydrogenase [K00382; EC 1.8.1.4]

Compounds on the reference map, across all species:
ATP; S-Adenosyl-L-methionine; S-Adenosyl-L-homocysteine; Glycine; L-Serine; L-Methionine; L-Cysteine; Tetrahydrofolate; Choline; 5,10-Methylenetetrahydrofolate; L-Homocysteine; Adenosine; Sarcosine; 10-Formyltetrahydrofolate; dTMP; dUMP; Dihydrofolate; 5-Methyltetrahydrofolate; 5,10-Methenyltetrahydrofolate; Folate; Betaine aldehyde; 5-Formiminotetrahydrofolate; Betaine; N,N-Dimethylglycine; L-Cystathionine; Folinic acid

The pathway described above: One carbon pool by folate - Candidatus Vallotiella hemipterorum
KEGG pathway vtr00670
Class: Metabolism > Metabolism of cofactors and vitamins

Modules complete in this genome:
Tetrahydrofolate biosynthesis, GTP => THF (M00126)

Related pathways:
Glycine, serine and threonine metabolism; Cysteine and methionine metabolism; Folate biosynthesis
